Organism: Utricularia gibba
Source: MapMan bin assignment (PLAZA 5.0)

Genes assigned to this bin (1):
- unitig_26.g9866

MapMan bin: Lipid metabolism > glycerolipid biosynthesis > phosphatidylethanolamine > mitochondrial phosphatidylserine decarboxylation pathway > membrane juxtaposition-dependent route > MICOS complex > component Mic10
Identifier: 5.2.4.3.2.1.2
Parent bin: Lipid metabolism > glycerolipid biosynthesis > phosphatidylethanolamine > mitochondrial phosphatidylserine decarboxylation pathway > membrane juxtaposition-dependent route > MICOS complex
